Organism: Hymenobacter jeollabukensis. Proteins placed by automatic annotation (unreviewed entries).

Sub-pathway: glutaryl-CoA from L-lysine
Step 6 of 6: dihydrolipoyllysine-residue succinyltransferase (EC 2.3.1.61). Genes: odhB (FDY95_08575, A0A5R8WSB1)
  N(6)-[(R)-dihydrolipoyl]-L-lysyl-[protein] + succinyl-CoA = N(6)-[(R)-S(8)-succinyldihydrolipoyl]-L-lysyl-[protein] + CoA [RHEA:15213]

Pathway: L-lysine degradation via saccharopine pathway (amino-acid degradation) in Hymenobacter jeollabukensis.
